EMBL GEMs Gordonia desulfuricans NBRC 100010: Pyruvate metabolism
Organism: Gordonia desulfuricans NBRC 100010
14 reactions and 22 genes.
The model file names no subsystems; reactions are grouped by the subsystem or pathway that their identifiers have in BiGG, VMH, KEGG or MetaCyc, so a group may be only a fragment of its pathway.

1. Acetate kinase, EC 2.7.2.15
   Acetate + ATP ⇌ Acetyl phosphate + ADP  (cytosol)
   Genes: WP_053776241.1 or WP_083534698.1

2. Phosphotransacetylase, EC 2.3.1.8
   Acetyl-CoA + Phosphate ⇌ Acetyl phosphate + CoA  (cytosol)
   Genes: WP_083534168.1

3. Acetyl-CoA synthetase, EC 6.2.1.1
   Acetate + ATP + CoA → Acetyl-CoA + AMP + Diphosphate  (cytosol)
   Genes: WP_059035738.1 or WP_059037231.1 or WP_059039814.1

4. Acetaldehyde dehydrogenase (acetylating), EC 1.2.1.10
   Acetaldehyde + CoA + NAD+ ⇌ Acetyl-CoA + H+ + NADH  (cytosol)
   Genes: WP_020793224.1 or WP_059039099.1

5. Succinyl-CoA:acetate CoA transferase, EC 2.8.3.18
   Acetate + Succinyl-CoA ⇌ Acetyl-CoA + Succinate  (cytosol)
   Genes: WP_059038032.1

6. Aldose reductase (acetol)
   Acetol + H+ + NADPH → (S)-Propane-1,2-diol + NADP+  (cytosol)

7. Lactate racemase, EC 5.1.2.1
   L-Lactate ⇌ D-Lactate  (cytosol)

8. D-lactate dehydrogenase, EC 1.1.1.28
   D-Lactate + NAD+ ⇌ H+ + NADH + Pyruvate  (cytosol)

9. Pyruvate flavodoxin oxidoreductase, EC 1.2.7.-, 1.2.7.1
   CoA + H+ + Pyruvate + Flavodoxin (oxidized) - obsolete → Acetyl-CoA + CO2 + Flavodoxin (reduced) - obsolete  (cytosol)
   Genes: WP_059036873.1 and WP_083533804.1

10. Pyruvate decarboxylase, EC 4.1.1.1
   H+ + Pyruvate → Acetaldehyde + CO2  (cytosol)
   Genes: WP_059034906.1

11. Alcohol dehydrogenase  reverse rxn  acetaldehyde   ethanol, EC 1.1.1.71
   Acetaldehyde + H+ + NADH → Ethanol + NAD+  (cytosol)
   Genes: WP_020789492.1 or WP_059039741.1

12. Alcohol dehydrogenase (ethanol), EC 1.1.1.71
   Ethanol + NAD+ ⇌ Acetaldehyde + H+ + NADH  (cytosol)
   Genes: WP_020789492.1 or WP_020792833.1 or WP_053777164.1 or WP_059035185.1 or WP_059035357.1 or WP_059037355.1 or WP_059039741.1 or WP_083534543.1

13. D-Lactaldehyde NAD+ oxidoreductase (glutathione-formylating)
   Reduced glutathione + D-Lactaldehyde + NAD+ ⇌ H+ + (R)-S-Lactoylglutathione + NADH  (cytosol)
   Genes: WP_053776380.1 or WP_083534543.1

14. L LACD
   L-Lactate + 2 Ferricytochrome c → Pyruvate + 2 Ferrocytochrome c C42H53FeN8O6S2  (cytosol)
   Genes: WP_053777933.1